Glycine biosynthesis in Streptomyces apricus

Class: Amino-acid biosynthesis. Proteins placed by automatic annotation (unreviewed entries).

Sub-pathway: glycine from L-serine
Step 1 of 1: glycine hydroxymethyltransferase (EC 2.1.2.1). Genes: glyA (FGF04_13340, A0A5B0B167), glyA (FGF04_15525, A0A5B0B1T8), glyA (FGF04_02305, A0A5B0BN28)
  (6R)-5,10-methylene-5,6,7,8-tetrahydrofolate + glycine + H2O = (6S)-5,6,7,8-tetrahydrofolate + L-serine [RHEA:15481]
